(R)-pantothenate biosynthesis in Kocuria varians

Class: Cofactor biosynthesis. Proteins placed by automatic annotation (unreviewed entries).

Sub-pathway: (R)-pantoate from 3-methyl-2-oxobutanoate
Step 1 of 2: 3-methyl-2-oxobutanoate hydroxymethyltransferase (EC 2.1.2.11). Genes: panB (KVA01_14250, A0A4Y4D931), panB (CIB50_0002086, A0A7D7L129)
  (6R)-5,10-methylene-5,6,7,8-tetrahydrofolate + 3-methyl-2-oxobutanoate + H2O = 2-dehydropantoate + (6S)-5,6,7,8-tetrahydrofolate [RHEA:11824]

Sub-pathway: beta-alanine from L-aspartate
Step 1 of 1: aspartate 1-decarboxylase (EC 4.1.1.11). Genes: panD (KVA01_23790, A0A4Y4D920), panD2 (CIB50_0000322, A0A7D7PQT9)
  L-aspartate + H(+) = beta-alanine + CO2 [RHEA:19497]

Sub-pathway: (R)-pantothenate from (R)-pantoate and beta-alanine
Step 1 of 1: pantoate--beta-alanine ligase (AMP-forming) (EC 6.3.2.1). Genes: panC (KVA01_09680, A0A4Y4D5I5), panC (CIB50_0001167, A0A7D7Q413)
  (R)-pantoate + beta-alanine + ATP = (R)-pantothenate + AMP + diphosphate + H(+) [RHEA:10912]
